Cysteine Metabolism in Flavobacterium gilvum EM1308
Subsystem of EMBL GEMs Flavobacterium gilvum EM1308, a genome-scale metabolic model of Flavobacterium gilvum EM1308. It holds 14 reactions and 21 genes.
The model file names no subsystems; reactions are grouped by the subsystem or pathway that their identifiers have in BiGG, VMH, KEGG or MetaCyc, so a group may be only a fragment of its pathway.

1. Alanyl aminopeptidase (cys-gly) (AMPTASECG), EC 3.4.13.18
   Cys-Gly + H2O -> L-Cysteine + Glycine  (cytosol)
   Genes: WP_035635431.1 or WP_035638549.1 or WP_035639433.1 or WP_035641162.1

2. Cysteine synthase  Thiosulfate (AHSERL4), EC 2.5.1.47, 2.5.1.49, 4.2.99.8
   O-Acetyl-L-serine + Reduced thioredoxin + Thiosulfate <-> Acetate + L-Cysteine + H+ + Sulfite + Oxidized thioredoxin  (cytosol)
   Genes: WP_035640195.1

3. Cysteine Desulfhydrase (CYSDS), EC 4.4.1.8
   L-Cysteine + H2O -> Hydrogen sulfide + Ammonium + Pyruvate  (cytosol)
   Genes: WP_035636324.1 or WP_035639696.1 or WP_081907228.1

4. Cysteine synthase (CYSS), EC 2.5.1.65
   O-Acetyl-L-serine + Hydrogen sulfide -> Acetate + L-Cysteine + H+  (cytosol)
   Genes: WP_035636532.1 or WP_035639679.1 or WP_035640172.1 or WP_035640195.1

5. Cysteine desulfurase (CYSDSF)
   L-Cysteine -> L-Alanine + Sulfur  (cytosol)
   Genes: WP_035638549.1

6. Cysteine transaminase (CYSTA), EC 2.6.1.3
   2-Oxoglutarate + L-Cysteine <-> L-Glutamate + Mercaptopyruvate  (cytosol)
   Genes: WP_035636967.1

7. Cysteine synthase (CYSS_2), EC 2.5.1.47, 2.5.1.65
   O-Acetyl-L-serine + Hydrogen sulfide -> Acetate + L-Cysteine  (cytosol)
   Genes: WP_035640195.1

8. Sulfite reductase  NADPH2 (SULR), EC 1.8.1.2
   5 H+ + 3 NADPH + Sulfite -> 3 H2O + Hydrogen sulfide + 3 NADP+  (cytosol)
   Genes: WP_035639231.1

9. Sulfate adenyltransferase (SADT2), EC 2.7.7.4
   ATP + GTP + H2O + Sulfate -> Adenosine 5'-phosphosulfate + GDP + Phosphate + Diphosphate  (cytosol)
   Genes: WP_035639372.1 or (WP_035639709.1 and WP_035639712.1)

10. Adenylyl-sulfate kinase (ADSK), EC 2.7.1.25
   Adenosine 5'-phosphosulfate + ATP -> ADP + H+ + 3'-Phosphoadenylyl sulfate  (cytosol)
   Genes: WP_035637360.1 or (WP_035639709.1 and WP_035639712.1)

11. Phosphoadenylyl-sulfate reductase (thioredoxin) (PAPSR), EC 1.8.4.8
   3'-Phosphoadenylyl sulfate + Reduced thioredoxin -> 2 H+ + Adenosine 3',5'-bisphosphate + Sulfite + Oxidized thioredoxin  (cytosol)
   Genes: WP_025572826.1 or WP_051877923.1

12. 3',5'-bisphosphate nucleotidase (BPNT), EC 3.1.3.7
   H2O + Adenosine 3',5'-bisphosphate -> AMP + Phosphate  (cytosol)
   Genes: WP_035636469.1

13. Serine O-acetyltransferase (SERAT), EC 2.3.1.30
   Acetyl-CoA + L-Serine <-> O-Acetyl-L-serine + CoA  (cytosol)
   Genes: WP_035640170.1

14. O-acetyl-L-serine sulfhydrylase (SLCYSS), EC 2.5.1.47
   O-Acetyl-L-serine + Thiosulfate -> Acetate + S-Sulfo-L-cysteine  (cytosol)
   Genes: WP_035640195.1

Genes: WP_035637360.1, WP_035639709.1, WP_035639712.1, WP_035640195.1, WP_035635431.1, WP_035638549.1, WP_035639433.1, WP_035641162.1, WP_035636469.1, WP_035636324.1, WP_035639696.1, WP_081907228.1, WP_035636532.1, WP_035639679.1, WP_035640172.1, WP_035636967.1, WP_025572826.1, WP_051877923.1, WP_035639372.1, WP_035640170.1, WP_035639231.1